L-methionine biosynthesis via de novo pathway in Colletotrichum gloeosporioides

Class: Amino-acid biosynthesis. Proteins placed by automatic annotation (unreviewed entries).

Sub-pathway: L-homoserine from L-aspartate
Step 2 of 3: aspartate-semialdehyde dehydrogenase (EC 1.2.1.11). Genes: GCG54_00012508 (A0A8H4CDZ2)
  L-aspartate 4-semialdehyde + phosphate + NADP(+) = 4-phospho-L-aspartate + NADPH + H(+) [RHEA:24284]
Step 3 of 3: homoserine dehydrogenase (EC 1.1.1.3). Genes: GCG54_00014893 (A0A8H4FGU0)
  L-homoserine + NADP(+) = L-aspartate 4-semialdehyde + NADPH + H(+) [RHEA:15761]

Not placed at a step:
Other members. Genes: GCG54_00004243 (A0A8H4CMQ2)
